# Protein homeostasis > protein quality control > smallHsp holdase chaperone activities > class-C-II protein

Organism: Carpinus fangiana
Source: MapMan bin assignment (PLAZA 5.0)

Genes assigned to this bin (4):
Cfa005002, Cfa017998, Cfa018000, Cfa018001

Identifier: 19.1.8.2
Parent bin: Protein homeostasis > protein quality control > smallHsp holdase chaperone activities
